Organism: Nitrosomonas mobilis. Proteins placed by automatic annotation (unreviewed entries).

Member: phosphatidylglycerol--prolipoprotein diacylglyceryl transferase (EC 2.5.1.145). Genes: lgt (NSMM_400165, A0A1G5SFC7)
  L-cysteinyl-[prolipoprotein] + a 1,2-diacyl-sn-glycero-3-phospho-(1'-sn-glycerol) = an S-1,2-diacyl-sn-glyceryl-L-cysteinyl-[prolipoprotein] + sn-glycerol 1-phosphate + H(+) [RHEA:56712]

Pathway: lipoprotein biosynthesis (diacylglyceryl transfer) (protein modification) in Nitrosomonas mobilis.
